Regulon: Seita.1G043800 targets
Species: Setaria italica
Database: PlantRegMap
Method: promoter scan with the factor's binding motif, no further support

Genes with the motif in their promoter (636):
Seita.6G039600, Seita.9G277200, Seita.3G390300, Seita.9G520800, Seita.5G350900, Seita.1G184900, Seita.2G061000, Seita.3G286500, Seita.8G246800, Seita.4G011200, Seita.5G370800, Seita.9G348100, Seita.5G305700, Seita.5G327100, Seita.6G214500, Seita.8G135100, Seita.9G307300, Seita.7G139300, Seita.4G178200, Seita.5G181400, Seita.8G077700, Seita.9G371300, Seita.3G100300, Seita.7G117700, Seita.6G007900,
Seita.2G436100, Seita.7G283400, Seita.7G156200, Seita.5G455400, Seita.1G275000, Seita.5G206300, Seita.1G034400, Seita.1G120600, Seita.4G266800, Seita.7G269600, Seita.6G129200, Seita.4G255300, Seita.6G070400, Seita.9G195800, Seita.2G295300, Seita.1G256400, Seita.5G082600, Seita.2G249800, Seita.5G386700, Seita.4G043400, Seita.5G206600, Seita.8G192000, Seita.3G364500, Seita.9G161200, Seita.7G118000,
Seita.5G456800, Seita.9G397700, Seita.1G337100, Seita.3G302100, Seita.3G106700, Seita.5G252000, Seita.2G164600, Seita.5G286100, Seita.5G163000, Seita.9G039800, Seita.5G077100, Seita.4G193100, Seita.1G364500, Seita.2G258100, Seita.6G252300, Seita.9G283200, Seita.5G008600, Seita.5G130300, Seita.2G404200, Seita.7G309500, Seita.7G226400, Seita.7G052200, Seita.3G386500, Seita.3G123500, Seita.9G558800,
Seita.5G400000, Seita.1G155300, Seita.8G170500, Seita.5G301800, Seita.5G214600, Seita.9G286400, Seita.4G043800, Seita.7G306000, Seita.1G142000, Seita.9G015400, Seita.1G102500, Seita.2G151000, Seita.6G110000, Seita.5G307900, Seita.9G322000, Seita.6G036600, Seita.1G097500, Seita.7G027100, Seita.8G185100, Seita.2G044900, Seita.2G279000, Seita.6G226800, Seita.1G349900, Seita.9G171700, Seita.4G147900,
Seita.9G037600, Seita.1G250400, Seita.7G184000, Seita.2G217500, Seita.4G040900, Seita.9G517600, Seita.3G355800, Seita.1G156100, Seita.3G322100, Seita.3G066100, Seita.4G124200, Seita.9G147500, Seita.5G043700, Seita.1G168500, Seita.7G323900, Seita.6G232400, Seita.2G066300, Seita.9G276600, Seita.3G142100, Seita.2G111700, Seita.9G578500, Seita.3G061300, Seita.1G025700, Seita.9G359300, Seita.1G291600,
Seita.7G060700, Seita.9G000400, Seita.9G291800, Seita.1G239900, Seita.1G094500, Seita.6G071900, Seita.8G196500, Seita.8G186100, Seita.4G217000, Seita.3G091100, Seita.1G014400, Seita.4G199000, Seita.7G210900, Seita.9G412600, Seita.5G157300, Seita.4G069200, Seita.2G234600, Seita.2G141600, Seita.3G373100, Seita.9G047400, Seita.6G147000, Seita.9G461100, Seita.2G093400, Seita.2G169600, Seita.2G181100,
Seita.2G140100, Seita.5G376100, Seita.4G081400, Seita.4G089200, Seita.7G288700, Seita.5G202900, Seita.3G276500, Seita.8G090900, Seita.4G224700, Seita.1G008500, Seita.8G244500, Seita.8G021000, Seita.6G113200, Seita.1G193500, Seita.4G057000, Seita.8G054900, Seita.3G279200, Seita.5G281000, Seita.7G037700, Seita.9G467900, Seita.7G319100, Seita.7G229400, Seita.9G347300, Seita.6G073500, Seita.8G099400,
Seita.2G096700, Seita.5G033300, Seita.9G519600, Seita.6G153200, Seita.6G097700, Seita.4G120700, Seita.5G256600, Seita.1G094400, Seita.1G069900, Seita.5G204300, Seita.6G168600, Seita.6G042400, Seita.1G003200, Seita.5G039100, Seita.9G372900, Seita.8G119300, Seita.8G232200, Seita.2G298200, Seita.4G195200, Seita.1G050200, Seita.8G103000, Seita.3G249400, Seita.1G318400, Seita.6G043700, Seita.2G243400,
Seita.5G404000, Seita.2G384900, Seita.5G195300, Seita.3G028200, Seita.9G424000, Seita.7G062000, Seita.5G162600, Seita.1G186000, Seita.3G172500, Seita.4G125700, Seita.7G157100, Seita.1G306300, Seita.7G027200, Seita.5G120200, Seita.3G034000, Seita.2G090600, Seita.6G191200, Seita.9G545400, Seita.2G353200, Seita.7G211900, Seita.6G127000, Seita.9G061300, Seita.1G177000, Seita.5G030300, Seita.8G199600,
Seita.5G024400, Seita.8G246100, Seita.5G179400, Seita.5G273000, Seita.9G342400, Seita.9G140900, Seita.4G068200, Seita.7G195200, Seita.3G133300, Seita.2G395500, Seita.7G196600, Seita.7G244100, Seita.2G134300, Seita.9G277900, Seita.1G073300, Seita.2G421900, Seita.5G197000, Seita.2G041500, Seita.5G442000, Seita.1G113000, Seita.3G048400, Seita.5G267600, Seita.2G111500, Seita.2G397000, Seita.9G510900,
Seita.3G378600, Seita.4G020800, Seita.2G413800, Seita.6G101300, Seita.5G416200, Seita.9G079000, Seita.4G026100, Seita.7G244200, Seita.2G053700, Seita.1G279500, Seita.J031000, Seita.4G056900, Seita.9G553000, Seita.2G310800, Seita.3G013400, Seita.9G524000, Seita.3G210400, Seita.7G095700, Seita.5G030900, Seita.3G284600, Seita.4G029900, Seita.1G219300, Seita.3G325300, Seita.4G093700, Seita.4G249400,
Seita.6G157800, Seita.1G327600, Seita.7G237600, Seita.5G321400, Seita.9G392200, Seita.3G184800, Seita.5G375600, Seita.4G244500, Seita.3G359500, Seita.6G134200, Seita.9G200500, Seita.1G127400, Seita.8G012100, Seita.1G115600, Seita.3G401200, Seita.5G021200, Seita.9G034600, Seita.2G307200, Seita.9G476800, Seita.9G247200, Seita.5G240200, Seita.4G087900, Seita.9G067000, Seita.9G520700, Seita.2G393900,
Seita.3G164200, Seita.1G155400, Seita.2G057200, Seita.6G236000, Seita.1G200600, Seita.8G039300, Seita.3G169600, Seita.4G056800, Seita.6G007200, Seita.6G141200, Seita.4G258900, Seita.3G244000, Seita.3G322800, Seita.7G213900, Seita.2G192100, Seita.5G262800, Seita.3G209400, Seita.2G332600, Seita.3G304500, Seita.5G292600, Seita.4G123400, Seita.5G315300, Seita.9G564700, Seita.9G347700, Seita.4G096300,
Seita.2G136000, Seita.6G136000, Seita.6G116100, Seita.3G279600, Seita.7G011600, Seita.9G386300, Seita.5G356800, Seita.8G017200, Seita.7G118100, Seita.2G107800, Seita.9G322800, Seita.5G415900, Seita.9G222900, Seita.3G056700, Seita.J030500, Seita.9G097100, Seita.3G224400, Seita.5G223000, Seita.1G092800, Seita.1G370500, Seita.3G213500, Seita.2G030200, Seita.5G118100, Seita.2G413900, Seita.3G376200,
Seita.2G417800, Seita.5G404100, Seita.5G336000, Seita.9G549500, Seita.3G235300, Seita.8G093400, Seita.3G019600, Seita.5G262400, Seita.3G061200, Seita.9G250700, Seita.9G564400, Seita.6G132600, Seita.4G220400, Seita.3G207800, Seita.2G430500, Seita.2G329100, Seita.5G299400, Seita.3G052600, Seita.6G099500, Seita.8G027200, Seita.8G191100, Seita.8G198900, Seita.3G299700, Seita.7G014200, Seita.6G082500,
Seita.6G079900, Seita.4G032100, Seita.2G116600, Seita.5G268300, Seita.2G185500, Seita.3G244500, Seita.4G135200, Seita.5G280700, Seita.1G012900, Seita.3G230600, Seita.5G252200, Seita.7G071100, Seita.9G557200, Seita.5G086700, Seita.1G279800, Seita.3G352100, Seita.9G403800, Seita.9G404500, Seita.5G255700, Seita.6G250400, Seita.5G012900, Seita.3G007800, Seita.2G134200, Seita.4G179000, Seita.3G018000,
Seita.7G251900, Seita.4G128600, Seita.5G168000, Seita.9G454800, Seita.8G066200, Seita.1G108800, Seita.3G243900, Seita.2G119800, Seita.6G051200, Seita.2G198000, Seita.5G251600, Seita.1G151500, Seita.4G280500, Seita.8G047100, Seita.9G330500, Seita.8G036300, Seita.1G100400, Seita.8G251500, Seita.2G060500, Seita.9G302300, Seita.2G164800, Seita.5G131800, Seita.8G215900, Seita.6G106700, Seita.2G224900,
Seita.6G008100, Seita.9G455300, Seita.9G555700, Seita.9G265700, Seita.2G294900, Seita.7G022900, Seita.4G217500, Seita.4G208800, Seita.1G326500, Seita.2G249700, Seita.9G294700, Seita.1G335600, Seita.7G257200, Seita.8G155600, Seita.9G102700, Seita.3G260300, Seita.9G275600, Seita.5G057000, Seita.4G226700, Seita.3G299900, Seita.5G068700, Seita.5G326000, Seita.1G379000, Seita.7G172200, Seita.4G165100,
Seita.7G026500, Seita.7G237500, Seita.2G172700, Seita.2G170500, Seita.2G287200, Seita.3G374100, Seita.2G319200, Seita.6G088900, Seita.9G458800, Seita.4G233500, Seita.6G026000, Seita.3G119400, Seita.5G471000, Seita.8G109400, Seita.6G211600, Seita.1G107400, Seita.4G028400, Seita.6G107300, Seita.9G311300, Seita.4G047700, Seita.3G081900, Seita.7G139800, Seita.6G229700, Seita.4G163300, Seita.9G416300,
Seita.1G361700, Seita.3G315700, Seita.1G338400, Seita.1G053400, Seita.8G030400, Seita.1G220100, Seita.2G219300, Seita.3G033100, Seita.6G049200, Seita.9G038600, Seita.6G178800, Seita.5G183400, Seita.2G216600, Seita.6G250300, Seita.3G092400, Seita.2G174200, Seita.9G447700, Seita.4G055000, Seita.6G194400, Seita.8G099800, Seita.8G057400, Seita.5G055900, Seita.8G102800, Seita.3G262500, Seita.5G233800,
Seita.8G061100, Seita.3G386400, Seita.5G021400, Seita.7G013100, Seita.9G571200, Seita.2G399500, Seita.2G017600, Seita.4G079300, Seita.9G271600, Seita.2G125200, Seita.6G149200, Seita.5G223300, Seita.9G299100, Seita.6G138100, Seita.2G256300, Seita.9G112300, Seita.6G175600, Seita.1G332000, Seita.4G030700, Seita.4G101700, Seita.9G227600, Seita.5G262500, Seita.5G198200, Seita.6G186500, Seita.1G014500,
Seita.7G248900, Seita.7G256100, Seita.7G172700, Seita.9G564200, Seita.6G014300, Seita.2G374200, Seita.3G141700, Seita.3G141800, Seita.3G308300, Seita.8G244400, Seita.3G032700, Seita.8G186700, Seita.8G118500, Seita.5G201800, Seita.4G107400, Seita.2G054600, Seita.3G313800, Seita.8G167700, Seita.2G150200, Seita.1G128500, Seita.9G280300, Seita.3G388700, Seita.9G190400, Seita.8G212800, Seita.9G149800,
Seita.1G092000, Seita.2G248700, Seita.6G132500, Seita.1G108300, Seita.3G298800, Seita.1G051000, Seita.2G079100, Seita.1G293400, Seita.3G010100, Seita.2G100800, Seita.9G327800, Seita.4G189400, Seita.7G293100, Seita.5G109600, Seita.8G048000, Seita.1G235500, Seita.9G369500, Seita.9G196300, Seita.7G229300, Seita.9G480800, Seita.5G128000, Seita.9G048700, Seita.4G048100, Seita.4G010400, Seita.1G219400,
Seita.3G195400, Seita.1G153300, Seita.4G030000, Seita.2G445000, Seita.7G078300, Seita.4G096800, Seita.3G171300, Seita.2G264400, Seita.1G340800, Seita.2G280300, Seita.1G349100, Seita.6G106000, Seita.1G315800, Seita.9G064500, Seita.7G112000, Seita.5G160800, Seita.1G187500, Seita.8G003400, Seita.1G337000, Seita.5G463900, Seita.4G140700, Seita.7G169900, Seita.9G069900, Seita.3G003200, Seita.7G087500,
Seita.1G068300, Seita.3G375600, Seita.4G246800, Seita.6G152400, Seita.4G259000, Seita.5G012500, Seita.9G432400, Seita.9G245800, Seita.8G146800, Seita.3G233100, Seita.2G000800, Seita.4G249500, Seita.3G311000, Seita.8G196600, Seita.2G368800, Seita.5G331800, Seita.5G088900, Seita.7G287200, Seita.6G229800, Seita.8G091000, Seita.7G044000, Seita.4G147600, Seita.3G162400, Seita.9G374300, Seita.9G535200,
Seita.6G252200, Seita.5G318200, Seita.1G184800, Seita.8G216200, Seita.4G085400, Seita.1G337800, Seita.6G128500, Seita.5G355100, Seita.2G343700, Seita.2G206000, Seita.9G150300
